Organism: Pacificibacter maritimus. Proteins placed by automatic annotation (unreviewed entries).

Member: phosphatidylglycerol--prolipoprotein diacylglyceryl transferase (EC 2.5.1.145). Genes: lgt (EDD53_2101, A0A3N4UGV5)
  L-cysteinyl-[prolipoprotein] + a 1,2-diacyl-sn-glycero-3-phospho-(1'-sn-glycerol) = an S-1,2-diacyl-sn-glyceryl-L-cysteinyl-[prolipoprotein] + sn-glycerol 1-phosphate + H(+) [RHEA:56712]

Pathway: lipoprotein biosynthesis (diacylglyceryl transfer) (protein modification) in Pacificibacter maritimus.
